Organism: Leeuwenhoekiella aestuarii. Proteins placed by automatic annotation (unreviewed entries).

Sub-pathway: dUMP from dCTP (dUTP route)
Step 2 of 2: dUTP diphosphatase (EC 3.6.1.23). Genes: dut (DSM04_10178, A0A4Q0NYC7)
  dUTP + H2O = dUMP + diphosphate + H(+) [RHEA:10248]

Pathway: dUMP biosynthesis (pyrimidine metabolism) in Leeuwenhoekiella aestuarii.
